A pathway in Equus caballus.

Steps of the pathway:
- chr7:75,138,294 leads to chr7:76,064,412
- RHBDD2 leads to Unknown function
- TMEM120A binds TMEM120B (PMID 26024229)
- TMEM120A binds LMNA (PMID 26024229)
- TMEM120B binds LMNA (PMID 26024229)
- STYXL1 inhibits G3BP1 (PMID 20180778, 23163895)
- STYXL1 inhibits PTPMT1 (PMID 24709986, 21262771)
- G3BP1 stimulates Stress granule formation
- PTPMT1 stimulates [Apoptosis] (PMID 21262771)
- SRRM3 leads to Unknown function
- HSPB1 leads to Chaperone (PMID 10383393, 20178975)
- YWHAG stimulates RAF1 (PMID 10433554)
- YWHAG stimulates EPB41L3 (PMID 11996670)
- YWHAG stimulates KIF1C (PMID 10559254)
- YWHAG stimulates SFN (PMID 15778465)
- YWHAG inhibits DAPK2 (PMID 26047703)
- SSC4D leads to Unknown function
- ZP3 binds ZP1 (PMID 28886344)
- ZP3 binds ZP2 (PMID 28886344)
- (S)-malate is converted to Oxaloacetate (catalysed by MDH2; Rhea 21432; PMID 27989324)
- NADPH is converted to NADP+ (catalysed by POR)
- NAD+ is converted to NADH (catalysed by MDH2; Rhea 21432; PMID 27989324)
- Oxidized [cytochrome P450] is converted to Reduced [cytochrome P450] (catalysed by POR)

Also drawn, without a connecting line: MIR4651; SNORA14A

Gene products (21): MDH2, SRRM3, YWHAG, LMNA, HSPB1, RAF1, RHBDD2, ZP1, STYXL1, TMEM120B, POR, TMEM120A, EPB41L3, G3BP1, PTPMT1, SFN, KIF1C, ZP3, DAPK2, SSC4D, ZP2

Small molecules: (S)-malate (ChEBI 15589), Oxidized [cytochrome P450] (ChEBI 55376), NADP+ (ChEBI 58349), NADPH (ChEBI 57783), Reduced [cytochrome P450] (ChEBI 60344), NAD+ (ChEBI 57540), Oxaloacetate (ChEBI 16452), NADH (ChEBI 57945)

Pathway name: 7q11.23 distal copy number variation
Organism: Equus caballus. WikiPathways WP5401.
This pathway was inferred from Homo sapiens pathway WP5401.gpml (WP5401_r140836) with a 91.0% conversion rate.
Classified as: disease pathway

Deletion or duplication of the region chr7:75,138,294-76,064,412, also known as 7q11.23 distal (OMIM # 613729), are rare genetic disorders and can cause different neurological and neuropsychiatric symptoms. Patients are often observed with epilepsy and neurodevelopmental delay.

Linked pathways: Apoptosis
Notes on components:
- YWHAG: 14-3-3 protein gamma
References:
- Batrakou DG et al. (2015) TMEM120A and B: Nuclear Envelope Transmembrane Proteins Important for Adipocyte Differentiation. PLoS One. PMID 26024229
- Autieri MV et al. (1999) 14-3-3Gamma interacts with and is phosphorylated by multiple protein kinase C isoforms in PDGF-stimulated human vascular smooth muscle cells. DNA Cell Biol. PMID 10433554
- Yu T et al. (2002) The 4.1/ezrin/radixin/moesin domain of the DAL-1/Protein 4.1B tumour suppressor interacts with 14-3-3 proteins. Biochem J. PMID 11996670
- Niemi NM et al. (2011) MK-STYX, a catalytically inactive phosphatase regulating mitochondrially dependent apoptosis. Mol Cell Biol. PMID 21262771
- Rogalla T et al. (1999) Regulation of Hsp27 oligomerization, chaperone function, and protective activity against oxidative stress/tumor necrosis factor alpha by phosphorylation. J Biol Chem. PMID 10383393
- Yuasa K et al. (2015) Suppression of death-associated protein kinase 2 by interaction with 14-3-3 proteins. Biochem Biophys Res Commun. PMID 26047703
- Chen T et al. (2017) A Recurrent Missense Mutation in ZP3 Causes Empty Follicle Syndrome and Female Infertility. Am J Hum Genet. PMID 28886344
- Benzinger A et al. (2005) Targeted proteomic analysis of 14-3-3 sigma, a p53 effector commonly silenced in cancer. Mol Cell Proteomics. PMID 15778465
- Dorner C et al. (1999) The kinesin-like motor protein KIF1C occurs in intact cells as a dimer and associates with proteins of the 14-3-3 family. J Biol Chem. PMID 10559254
- Niemi NM et al. (2014) The pseudophosphatase MK-STYX physically and genetically interacts with the mitochondrial phosphatase PTPMT1. PLoS One. PMID 24709986
- Almeida-Souza L et al. (2010) Increased monomerization of mutant HSPB1 leads to protein hyperactivity in Charcot-Marie-Tooth neuropathy. J Biol Chem. PMID 20178975
- Ait-El-Mkadem S et al. (2017) Mutations in MDH2, Encoding a Krebs Cycle Enzyme, Cause Early-Onset Severe Encephalopathy. Am J Hum Genet. PMID 27989324
- Barr JE et al. (2013) The pseudophosphatase MK-STYX inhibits stress granule assembly independently of Ser149 phosphorylation of G3BP-1. FEBS J. PMID 23163895
- Hinton SD et al. (2010) The pseudophosphatase MK-STYX interacts with G3BP and decreases stress granule formation. Biochem J. PMID 20180778